Organism: Physcomitrium patens
Source: MapMan bin assignment (MapMan store resource 542)

Genes assigned to this bin (3):
- pp3c15_21700v3.1
- pp3c24_17930v3.1
- pp3c9_20540v3.1

MapMan bin: Protein homeostasis > ubiquitin-proteasome system > ubiquitin-fold protein conjugation > Cullin-based ubiquitylation complexes > CUL3-BTB E3 ubiquitin ligase complexes > BTB/POZ substrate adaptor activities > substate adaptor (BT)
Identifier: 19.2.2.8.2.2.4
Parent bin: Protein homeostasis > ubiquitin-proteasome system > ubiquitin-fold protein conjugation > Cullin-based ubiquitylation complexes > CUL3-BTB E3 ubiquitin ligase complexes > BTB/POZ substrate adaptor activities
